# Taurine and hypotaurine metabolism - Paracoccus seriniphilus
KEGG pathway psew00430
Organism: Paracoccus seriniphilus (Prokaryotes > Bacteria > Alphaproteobacteria > Paracoccus)
Projected from a reference pathway through KEGG orthologs, so not all of it need apply to this organism.
Class: Metabolism > Metabolism of other amino acids

## Phosphate acetyltransferase-acetate kinase pathway, acetyl-CoA => acetate (module M00579, complete in this genome)
1) Acetyl-CoA <=> Acetyl phosphate. Acetyl-CoA + Orthophosphate <=> CoA + Acetyl phosphate (R00230, EC 2.3.1.8). Catalysed by phosphate acetyltransferase: pta (JHW44_16635), JHW44_19790.
2) Acetyl phosphate <=> Acetate. ATP + Acetate <=> ADP + Acetyl phosphate (R00315, EC 2.7.2.1). Catalysed by acetate kinase: JHW44_09470.

## Further reactions
Sulfoacetaldehyde => Acetyl phosphate + Sulfite. Sulfoacetaldehyde + Orthophosphate <=> Acetyl phosphate + Sulfite (R05651, EC 2.3.3.15). Catalysed by sulfoacetaldehyde acetyltransferase: xsc (JHW44_16600), xsc (JHW44_16645).
Sulfoacetate => Sulfoacetyl-CoA. Sulfoacetate + CoA + ATP <=> Sulfoacetyl-CoA + AMP + Diphosphate (R13030, EC 6.2.1.-). Catalysed by sulfoacetate-CoA ligase: JHW44_08715.
Sulfoacetyl-CoA => Sulfoacetaldehyde. Sulfoacetaldehyde + CoA + NADP+ <=> Sulfoacetyl-CoA + NADPH + H+ (R09557, EC 1.2.1.81). Catalysed by sulfoacetaldehyde dehydrogenase: JHW44_08720.
Taurine => Sulfoacetaldehyde. Taurine + H2O + 2 Ferricytochrome c <=> Sulfoacetaldehyde + Ammonia + 2 Ferrocytochrome c + 2 H+ (R01685, EC 1.4.2.-). Catalysed by taurine dehydrogenase small subunit: JHW44_16655; taurine dehydrogenase large subunit: JHW44_16650.
Taurine => 5-L-Glutamyl-taurine. (5-L-Glutamyl)-peptide + Taurine <=> Peptide + 5-L-Glutamyl-taurine (R01687, EC 2.3.2.2). Catalysed by gamma-glutamyltranspeptidase / glutathione hydrolase: ggt (JHW44_10980).
Taurine + Pyruvate <=> Sulfoacetaldehyde + L-Alanine (R05652, EC 2.6.1.77). Catalysed by taurine-pyruvate aminotransferase: JHW44_17615.
L-Alanine <=> Pyruvate. L-Alanine + NAD+ + H2O <=> Pyruvate + Ammonia + NADH + H+ (R00396, EC 1.4.1.1). Catalysed by alanine dehydrogenase: ald (JHW44_02030).

## Compounds on the reference map, across all species
Pyruvate; Acetyl-CoA; L-Glutamate; 2-Oxoglutarate; Acetate; L-Alanine; Acetaldehyde; Sulfite; L-Cysteine; Acetyl phosphate; Taurine; L-Cysteate; Hypotaurine; Sulfoacetaldehyde; 3-Sulfino-L-alanine; Cysteamine; Taurocyamine; N-Phosphotaurocyamine; Taurocholate; 2-Hydroxyethanesulfonate; 5-L-Glutamyl-taurine; Aminoacetaldehyde; Sulfoacetate; Sulfoacetyl-CoA

## Modules complete in this genome
Phosphate acetyltransferase-acetate kinase pathway, acetyl-CoA => acetate (M00579)

## Related pathways
Cysteine and methionine metabolism; Cyanoamino acid metabolism; Glutathione metabolism; Pyruvate metabolism; Sulfur metabolism
